# Brassinosteroid biosynthesis - Musa acuminata (dessert banana)
KEGG pathway mus00905
Organism: Musa acuminata (dessert banana) (Eukaryotes > Plants > Monocots > Banana family)
The steps and any description are KEGG's general ones. This genome's genes are matched to them by orthology.
Class: Metabolism > Metabolism of terpenoids and polyketides

Brassinosteroids are a group of plant steroid hormones that regulate growth and development. More than fifty naturally occurring brassinosteroids have been identified in a wide range of plant species. The most abundant and widely occurring brassinosteroids are C28 steroids, and among them brassinolide (BL) is the most biologically active. Plants have multiple pathways for biosynthesis of BL, which are derived from the steroid biosynthetic pathway. Two pathways from campestanol to castasterone (CS), C6 oxidation and the late-C6 oxidation pathways, operate in many plants. Another branching pathway, the early-C22 oxidation pathway, was demonstrated using a brassinosteroid-deficient mutant of Arabidopsis thaliana. Recently, a new shortcut pathway from campesterol to 6-deoxotyphasterol was demonstrated by a functional analysis of cytochrome P450 monooxygenases responsible for brassinosteroid biosynthesis. Thus, at least four pathways are involved in the biosynthesis of CS, and CS is further metabolized to BL by lactonization of the B ring.

## Castasterone biosynthesis, plants, campesterol => castasterone (module M00371, complete in this genome)
(1) Campesterol => 22alpha-Hydroxy-campesterol. Campesterol + Oxygen + [Reduced NADPH---hemoprotein reductase] <=> 22alpha-Hydroxy-campesterol + [Oxidized NADPH---hemoprotein reductase] + H2O (R07445, EC 1.14.14.178). Catalysed by steroid 22S-hydroxylase: 103981133, 103974765, 103996193, 103996195; steroid 22S-hydroxylase: 103981633, 103983905.
(2) 22alpha-Hydroxy-campesterol => (22S)-22-Hydroxycampest-4-en-3-one. 22alpha-Hydroxy-campesterol + [Reduced NADPH---hemoprotein reductase] + Oxygen <=> (22S)-22-Hydroxycampest-4-en-3-one + [Oxidized NADPH---hemoprotein reductase] + 2 H2O (R07446, EC 1.14.19.79). Catalysed by 3beta,22alpha-dihydroxysteroid 3-dehydrogenase: 103977709, 103994415.
(3) (22S)-22-Hydroxycampest-4-en-3-one => 22alpha-Hydroxy-5alpha-campestan-3-one. (22S)-22-Hydroxycampest-4-en-3-one + NADPH + H+ <=> 22alpha-Hydroxy-5alpha-campestan-3-one + NADP+ (R07447, EC 1.3.1.22). Catalysed by steroid 5-alpha-reductase: 103981210.
(4) 22alpha-Hydroxy-5alpha-campestan-3-one => 3-Dehydro-6-deoxoteasterone. 22alpha-Hydroxy-5alpha-campestan-3-one + [Reduced NADPH---hemoprotein reductase] + Oxygen <=> 3-Dehydro-6-deoxoteasterone + [Oxidized NADPH---hemoprotein reductase] + H2O (R07791, EC 1.14.14.147). Catalysed by 3-epi-6-deoxocathasterone 23-monooxygenase: 103995745; 3-epi-6-deoxocathasterone 23-monooxygenase: 103975346, 103969391, 103991264, 103999307.
(5) 3-Dehydro-6-deoxoteasterone <=> 6-Deoxotyphasterol. Reaction R07473. No gene is listed for this step.
(6) 6-Deoxotyphasterol => 6-Deoxocastasterone. 6-Deoxotyphasterol + NADPH + H+ + Oxygen <=> 6-Deoxocastasterone + NADP+ + H2O (R07474, EC 1.14.-.-). Catalysed by typhasterol/6-deoxotyphasterol 2alpha-hydroxylase: 103985373, 103995087.
(7) 6-Deoxocastasterone => 6alpha-Hydroxycastasterone. 6-Deoxocastasterone + Oxygen + [Reduced NADPH---hemoprotein reductase] <=> 6alpha-Hydroxycastasterone + H2O + [Oxidized NADPH---hemoprotein reductase] (R07450, EC 1.14.14.179). Catalysed by brassinosteroid 6-oxygenase: 103986539, 103982137, 103996475, 103975616.
(8) 6alpha-Hydroxycastasterone => Castasterone. 6alpha-Hydroxycastasterone + Oxygen + [Reduced NADPH---hemoprotein reductase] <=> Castasterone + 2 H2O + [Oxidized NADPH---hemoprotein reductase] (R07451, EC 1.14.14.179). Catalysed by brassinosteroid 6-oxygenase: 103986539, 103982137, 103996475, 103975616.

## Further reactions
  Campest-4-en-3-one => 5alpha-Campestan-3-one. Campest-4-en-3-one + NADPH + H+ <=> 5alpha-Campestan-3-one + NADP+ (R07429, EC 1.3.1.22). Catalysed by steroid 5-alpha-reductase: 103981210.
  5alpha-Campestan-3-one => 22alpha-Hydroxy-5alpha-campestan-3-one. 5alpha-Campestan-3-one + Oxygen + [Reduced NADPH---hemoprotein reductase] <=> 22alpha-Hydroxy-5alpha-campestan-3-one + [Oxidized NADPH---hemoprotein reductase] + H2O (R07453, EC 1.14.14.178). Catalysed by steroid 22S-hydroxylase: 103981133, 103974765, 103996193, 103996195; steroid 22S-hydroxylase: 103981633, 103983905.
  6-Deoxocathasterone => 6-Deoxoteasterone. 6-Deoxocathasterone + Oxygen <=> 6-Deoxoteasterone + H2O (R07448, EC 1.14.-.-). Catalysed by 3-epi-6-deoxocathasterone 23-monooxygenase: 103995745; 3-epi-6-deoxocathasterone 23-monooxygenase: 103975346, 103969391, 103991264, 103999307.
  3-Dehydro-6-deoxoteasterone => 3-Dehydroteasterone. 3-Dehydro-6-deoxoteasterone + 2 Oxygen + 2 [Reduced NADPH---hemoprotein reductase] <=> 3-Dehydroteasterone + 3 H2O + 2 [Oxidized NADPH---hemoprotein reductase] (R07457, EC 1.14.14.179). Catalysed by brassinosteroid 6-oxygenase: 103986539, 103982137, 103996475, 103975616.
  Typhasterol => Castasterone. Typhasterol + NADPH + H+ + Oxygen <=> Castasterone + NADP+ + H2O (R07470, EC 1.14.-.-). Catalysed by typhasterol/6-deoxotyphasterol 2alpha-hydroxylase: 103985373, 103995087.
  Brassinolide <=> 26-Hydroxybrassinolide (R09762, EC 1.14.-.-). Catalysed by PHYB activation tagged suppressor 1: 103969461, 103975323, 103991557, 103988236, 103986592.
  Castasterone <=> 26-Hydroxycastasterone (R09761, EC 1.14.-.-). Catalysed by PHYB activation tagged suppressor 1: 103969461, 103975323, 103991557, 103988236, 103986592.
  6-Deoxoteasterone => Teasterone. 6-Deoxoteasterone + 2 Oxygen + 2 [Reduced NADPH---hemoprotein reductase] <=> Teasterone + 3 H2O + 2 [Oxidized NADPH---hemoprotein reductase] (R07455, EC 1.14.14.179). Catalysed by brassinosteroid 6-oxygenase: 103986539, 103982137, 103996475, 103975616.
  6-Deoxoteasterone <=> 3-Dehydro-6-deoxoteasterone. 6-Deoxoteasterone + [Reduced NADPH---hemoprotein reductase] + Oxygen <=> 3-Dehydro-6-deoxoteasterone + [Oxidized NADPH---hemoprotein reductase] + 2 H2O (R12965, EC 1.14.19.79). Catalysed by 3beta,22alpha-dihydroxysteroid 3-dehydrogenase: 103977709, 103994415.
  3-epi-6-Deoxocathasterone => 6-Deoxotyphasterol. 3-epi-6-Deoxocathasterone + [Reduced NADPH---hemoprotein reductase] + Oxygen <=> 6-Deoxotyphasterol + [Oxidized NADPH---hemoprotein reductase] + H2O (R07792, EC 1.14.14.147). Catalysed by 3-epi-6-deoxocathasterone 23-monooxygenase: 103995745; 3-epi-6-deoxocathasterone 23-monooxygenase: 103975346, 103969391, 103991264, 103999307.
  6-Deoxotyphasterol => Typhasterol. 6-Deoxotyphasterol + 2 Oxygen + 2 [Reduced NADPH---hemoprotein reductase] <=> Typhasterol + 3 H2O + 2 [Oxidized NADPH---hemoprotein reductase] (R07458, EC 1.14.14.179). Catalysed by brassinosteroid 6-oxygenase: 103986539, 103982137, 103996475, 103975616.
  Campestanol => 6-Deoxocathasterone. Campestanol + Oxygen + [Reduced NADPH---hemoprotein reductase] <=> 6-Deoxocathasterone + [Oxidized NADPH---hemoprotein reductase] + H2O (R07454, EC 1.14.14.178). Catalysed by steroid 22S-hydroxylase: 103981133, 103974765, 103996193, 103996195; steroid 22S-hydroxylase: 103981633, 103983905.
  6-Oxocampestanol => Cathasterone. 6-Oxocampestanol + Oxygen + NADPH <=> Cathasterone + NADP+ + H2O (R07430, EC 1.14.13.-). Catalysed by steroid 22S-hydroxylase: 103981133, 103974765, 103996193, 103996195.
  Cathasterone => Teasterone. Cathasterone + Oxygen + Reduced acceptor <=> Teasterone + H2O + Acceptor (R07431, EC 1.14.-.-). Catalysed by 3-epi-6-deoxocathasterone 23-monooxygenase: 103995745; 3-epi-6-deoxocathasterone 23-monooxygenase: 103975346, 103969391, 103991264, 103999307.
  Campest-4-en-3-one => (22S)-22-Hydroxycampest-4-en-3-one. Campest-4-en-3-one + Oxygen + [Reduced NADPH---hemoprotein reductase] <=> (22S)-22-Hydroxycampest-4-en-3-one + [Oxidized NADPH---hemoprotein reductase] + H2O (R07452, EC 1.14.14.178). Catalysed by steroid 22S-hydroxylase: 103981133, 103974765, 103996193, 103996195; steroid 22S-hydroxylase: 103981633, 103983905.
  (22S)-22-Hydroxycampest-4-en-3-one => (22R,23R)-22,23-Dihydroxy-campest-4-en-3-one. (22S)-22-Hydroxycampest-4-en-3-one + [Reduced NADPH---hemoprotein reductase] + Oxygen <=> (22R,23R)-22,23-Dihydroxy-campest-4-en-3-one + [Oxidized NADPH---hemoprotein reductase] + H2O (R07787, EC 1.14.14.147). Catalysed by 3-epi-6-deoxocathasterone 23-monooxygenase: 103995745; 3-epi-6-deoxocathasterone 23-monooxygenase: 103975346, 103969391, 103991264, 103999307.
  22alpha-Hydroxy-campesterol => (22R,23R)-22,23-Dihydroxycampesterol. 22alpha-Hydroxy-campesterol + [Reduced NADPH---hemoprotein reductase] + Oxygen <=> (22R,23R)-22,23-Dihydroxycampesterol + [Oxidized NADPH---hemoprotein reductase] + H2O (R07786, EC 1.14.14.147). Catalysed by 3-epi-6-deoxocathasterone 23-monooxygenase: 103995745; 3-epi-6-deoxocathasterone 23-monooxygenase: 103975346, 103969391, 103991264, 103999307.

## Modules complete in this genome
  Castasterone biosynthesis, plants, campesterol => castasterone (M00371)
